CDP-diacylglycerol biosynthesis in Meyerozyma guilliermondii ATCC 6260

Class: Phospholipid metabolism. Proteins placed by automatic annotation (unreviewed entries).

Sub-pathway: CDP-diacylglycerol from sn-glycerol 3-phosphate
Step 3 of 3: phosphatidate cytidylyltransferase (EC 2.7.7.41). Genes: PGUG_02816 (A5DHR5)
  a 1,2-diacyl-sn-glycero-3-phosphate + CTP + H(+) = a CDP-1,2-diacyl-sn-glycerol + diphosphate [RHEA:16229]

Not placed at a step:
Other members. Genes: PGUG_00241 (A5DAD6)
